Organism: Clostridium argentinense CDC 2741. Proteins placed by automatic annotation (unreviewed entries).

Sub-pathway: L-valine from pyruvate
Step 4 of 4: branched-chain-amino-acid transaminase (EC 2.6.1.42). Genes: ilvE (U732_2770, A0A0C1TXK7)
  L-isoleucine + 2-oxoglutarate = (S)-3-methyl-2-oxopentanoate + L-glutamate [RHEA:24801]
  L-leucine + 2-oxoglutarate = 4-methyl-2-oxopentanoate + L-glutamate [RHEA:18321]
  L-valine + 2-oxoglutarate = 3-methyl-2-oxobutanoate + L-glutamate [RHEA:24813]

Pathway: L-valine biosynthesis (amino-acid biosynthesis) in Clostridium argentinense CDC 2741.
